# D-Amino acid metabolism - Novosphingobium capsulatum
KEGG pathway ncp00470
Organism: Novosphingobium capsulatum (Prokaryotes > Bacteria > Alphaproteobacteria > Novosphingobium)
Genes are placed on KEGG's reference pathway by orthology. The organism may not use every step.
Only part of this genome's gene assignments is listed here.
Class: Metabolism > Metabolism of other amino acids

Reactions
D-Glutamine => D-Glutamate. D-Glutamine + H2O <=> D-Glutamate + Ammonia (R01579, EC 3.5.1.2). Catalysed by phosphoribosylformylglycinamidine synthase subunit PurQ / glutaminase: purQ (U0041_16670).
D-Glutamate => UDP-N-acetylmuramoyl-L-alanyl-D-glutamate. ATP + UDP-N-acetylmuramoyl-L-alanine + D-Glutamate <=> ADP + Orthophosphate + UDP-N-acetylmuramoyl-L-alanyl-D-glutamate (R02783, EC 6.3.2.9). Catalysed by UDP-N-acetylmuramoylalanine--D-glutamate ligase: murD (U0041_07520).
L-Glutamate <=> D-Glutamate (R00260, EC 5.1.1.3). Catalysed by glutamate racemase: murI (U0041_12565).
LL-2,6-Diaminoheptanedioate <=> meso-2,6-Diaminoheptanedioate (R02735, EC 5.1.1.7). Catalysed by diaminopimelate epimerase: dapF (U0041_16130).
